One subsystem of EMBL GEMs Campylobacter corcagiensis CIT 045, a genome-scale metabolic model of Campylobacter corcagiensis CIT 045: 3 reactions and 3 genes.
The model file names no subsystems; reactions are grouped by the subsystem or pathway that their identifiers have in BiGG, VMH, KEGG or MetaCyc, so a group may be only a fragment of its pathway.

1. Acetate kinase, EC 2.7.2.15
   Acetate + ATP ⇌ Acetyl phosphate + ADP  (cytosol)
   Genes: WP_025803526.1

2. Phosphotransacetylase, EC 2.3.1.8
   Acetyl-CoA + Phosphate ⇌ Acetyl phosphate + Coenzyme A  (cytosol)
   Genes: WP_025803525.1

3. Oxaloacetate decarboxylase, EC 4.1.1.3
   H+ + Oxaloacetate → CO2 + Pyruvate  (cytosol)
   Genes: WP_025803023.1

Subsystem: Pyruvate metabolism